EMBL GEMs Leeuwenhoekiella blandensis MED217: Histidine metabolism
Organism: Leeuwenhoekiella blandensis MED217
15 reactions and 14 genes.
The model file names no subsystems; reactions are grouped by the subsystem or pathway that their identifiers have in BiGG, VMH, KEGG or MetaCyc, so a group may be only a fragment of its pathway.

1. Allantoate amidinohydrolase  reversible, EC 3.5.3.4
   Allantoate + H2O <-> (-)-Ureidoglycolate + Urea  (cytosol)

2. Phosphoribosylpyrophosphate synthetase, EC 2.7.6.1
   ATP + Alpha-D-Ribose 5-phosphate <-> AMP + H+ + 5-Phospho-alpha-D-ribose 1-diphosphate  (cytosol)
   Genes: MED217_RS02400 or MED217_RS16955

3. ATP phosphoribosyltransferase, EC 2.4.2.17
   ATP + 5-Phospho-alpha-D-ribose 1-diphosphate -> Diphosphate + 1-(5-Phosphoribosyl)-ATP  (cytosol)
   Genes: hisG

4. Phosphoribosyl-ATP pyrophosphatase, EC 3.6.1.31
   H2O + 1-(5-Phosphoribosyl)-ATP -> H+ + Diphosphate + 1-(5-Phosphoribosyl)-AMP  (cytosol)
   Genes: hisD or WP_009780179.1

5. Phosphoribosyl-AMP cyclohydrolase, EC 3.5.4.19
   H2O + 1-(5-Phosphoribosyl)-AMP -> 1-(5-Phosphoribosyl)-5-[(5-phosphoribosylamino)methylideneamino]imidazole-4-carboxamide  (cytosol)
   Genes: hisD or WP_009780179.1

6. 1-(5-phosphoribosyl)-5-[(5-phosphoribosylamino)methylideneamino)imidazole-4-carboxamide isomerase, EC 5.3.1.16
   1-(5-Phosphoribosyl)-5-[(5-phosphoribosylamino)methylideneamino]imidazole-4-carboxamide <-> 5-[(5-phospho-1-deoxyribulos-1-ylamino)methylideneamino]-1-(5-phosphoribosyl)imidazole-4-carboxamide  (cytosol)
   Genes: WP_009780176.1

7. Imidazole-glycerol-3-phosphate synthase, EC 4.1.3.-
   L-Glutamine + 5-[(5-phospho-1-deoxyribulos-1-ylamino)methylideneamino]-1-(5-phosphoribosyl)imidazole-4-carboxamide -> 5-Amino-1-(5-Phospho-D-ribosyl)imidazole-4-carboxamide + D-erythro-1-(Imidazol-4-yl)glycerol 3-phosphate + L-Glutamate + H+  (cytosol)
   Genes: hisF

8. Imidazoleglycerol-phosphate dehydratase, EC 4.2.1.19
   D-erythro-1-(Imidazol-4-yl)glycerol 3-phosphate -> H2O + 3-(Imidazol-4-yl)-2-oxopropyl phosphate  (cytosol)
   Genes: hisB

9. Histidinol-phosphate transaminase, EC 2.6.1.9
   L-Glutamate + 3-(Imidazol-4-yl)-2-oxopropyl phosphate -> 2-Oxoglutarate + L-Histidinol phosphate  (cytosol)
   Genes: hisC or MED217_RS09350

10. Histidinol-phosphatase, EC 3.1.3.15
   H2O + L-Histidinol phosphate -> L-Histidinol + Phosphate  (cytosol)
   Genes: hisB

11. Histidinol dehydrogenase, EC 1.1.1.23
   H2O + L-Histidinol + 2 NAD+ -> 3 H+ + L-Histidine + 2 NADH  (cytosol)
   Genes: hisD

12. Histidase r, EC 4.3.1.3
   L-Histidine -> Ammonium + Urocanate  (cytosol)
   Genes: hutH

13. Urocanase, EC 4.2.1.49
   H2O + Urocanate -> 4-Imidazolone-5-propanoate  (cytosol)
   Genes: MED217_RS06360

14. Imidazolonepropionase, EC 3.5.2.7
   H2O + 4-Imidazolone-5-propanoate -> H+ + N-Formimidoyl-L-glutamate  (cytosol)
   Genes: hutI

15. Formimidoylglutamase, EC 3.5.3.8
   H+ + H2O + N-Formimidoyl-L-glutamate -> L-Glutamate + Formamide  (cytosol)
   Genes: hutG

Genes: hisG, hutG, hutH, hisD, hisB, hisC, MED217_RS09350, hisF, hutI, WP_009780179.1, WP_009780176.1, MED217_RS02400, MED217_RS16955, MED217_RS06360